One subsystem of Path2Models BMID000000140257, a genome-scale metabolic model of Oryzias latipes: 7 reactions and 16 genes.
The model assigns no subsystems; reactions are grouped by the KEGG pathway of their KEGG reaction, so a group may be only a fragment of its pathway. Arrows are two-way because the pipeline did not curate directions.

1. L-glutamate:NAD+ oxidoreductase (deaminating), EC 1.4.1.2, 1.4.1.3, 1.4.1.4
   H2O + NAD(+) + L-glutamate <-> H(+) + NADH(2-) + NH4(+) + 2-oxoglutarate  (intracellular)
   Genes: glud1b
   KEGG R00243

2. L-Alanine:NAD+ oxidoreductase (deaminating), EC 1.4.1.1
   H2O + L-alanine zwitterion + NAD(+) <-> H(+) + NADH(2-) + NH4(+) + pyruvate  (intracellular)
   Genes: agxtb or gpt or si:ch211-217a12.1 or agxta
   KEGG R00396

3. L-Cysteine:oxygen oxidoreductase, EC 1.13.11.20
   H(+) + 3-sulfino-L-alanine <-> dioxygen + L-cysteine zwitterion  (intracellular)
   Genes: cdo1
   KEGG R00893

4. Cysteamine:oxygen oxidoreductase, EC 1.13.11.19
   H(+) + hypotaurine zwitterion <-> cysteaminium + dioxygen  (intracellular)
   Genes: adoa
   KEGG R02467

5. 3-Sulfo-L-alanine carboxy-lyase (taurine-forming), EC 4.1.1.-, 4.1.1.15, 4.1.1.29
   H(+) + L-cysteate(1-) <-> CO(2) + taurine  (intracellular)
   Genes: csad or LOC101159146 or LOC101168897 or gad2
   KEGG R01682

6. 3-Sulfino-L-alanine carboxy-lyase, EC 4.1.1.15, 4.1.1.29
   H(+) + 3-sulfino-L-alanine <-> CO(2) + hypotaurine zwitterion  (intracellular)
   Genes: csad or LOC101159146 or LOC101168897 or gad2
   KEGG R02466

7. (5-L-glutamyl)-peptide:taurine 5-glutamyltransferase, EC 2.3.2.2
   taurine + (5-L-Glutamyl)-peptide <-> a peptide + 5-Glutamyl-taurine  (intracellular)
   Genes: ggt1b or ggt1a or ggt5b or ggt7 or LOC101171819
   KEGG R01687

Genes: glud1b, cdo1, csad, LOC101159146, LOC101168897, gad2, adoa, ggt1b, ggt1a, ggt5b, ggt7, LOC101171819, agxtb, gpt, si:ch211-217a12.1, agxta

Subsystem: Taurine and hypotaurine metabolism